One subsystem of AGORA2 Eubacterium sp 3 1 31, a genome-scale metabolic model of Eubacterium sp 3 1 31, version 2.01: 11 reactions and 2 genes.

reaction | equation | compartment | EC | gene rule | PMID
Cobinamide adenyltransferase | ATP + Cobinamide + proton <=> Adenosyl cobinamide + triphosphate(5-) | cytosol | 2.5.1.17 | HMPREF0984_RS10055 | -
Adenosyl cobinamide kinase | Adenosyl cobinamide + ATP => Adenosyl cobinamide phosphate + ADP + proton | cytosol | 2.7.1.156 | - | -
Adenosyl cobinamide phosphate guanyltransferase | Adenosyl cobinamide phosphate + GTP + proton => Adenosine-GDP-cobinamide + Diphosphate | cytosol | 2.7.1.156 | - | -
Adenosylcobalamin 5-phosphate synthase | Adenosine-GDP-cobinamide + N1-(alpha-D-ribosyl)-5,6-dimethylbenzimidazole => Adenosylcobalamin + GMP + proton | cytosol | 3.1.3.73 | - | -
Oxygen Independent coproporphyrinogen-III oxidase | 2 S-Adenosyl-L-methionine + Coproporphyrinogen III => 2 Carbon dioxide + 2 5-Deoxyadenosine + 2 L-methionine + Protoporphyrinogen IX | cytosol | 1.3.99.22 | - | -
cob(I)yrinic acid a,c-diamide adenosyltransferase | ATP + Cob(I)yrinate a,c diamide + proton => Adenosyl cobyrinate diamide + triphosphate(5-) | cytosol | 2.5.1.17 | HMPREF0984_RS10055 | -
alpha-ribazole 5-phosphate phosphatase | N1-(5-Phospho-alpha-D-ribosyl)-5,6-dimethylbenzimidazole + Water => hydrogenphosphate + N1-(alpha-D-ribosyl)-5,6-dimethylbenzimidazole | cytosol | 3.1.3.- | - | -
S adenosyl L methionine uroporphyrinogen III C methyltransferase | S-Adenosyl-L-methionine + Uroporphyrinogen III <=> S-Adenosyl-L-homocysteine + proton + Precorrin 1 | cytosol | - | HMPREF0984_RS09830 | -
S adenosyl L methionine precorrin 1 C methyltransferase | S-Adenosyl-L-methionine + Precorrin 1 <=> S-Adenosyl-L-homocysteine + dihydrosirohydrochlorin | cytosol | - | HMPREF0984_RS09830 | -
sirohydrochlorin dehydrogenase (NAD) | dihydrosirohydrochlorin + Nicotinamide adenine dinucleotide => proton + Nicotinamide adenine dinucleotide - reduced + sirohydrochlorin | cytosol | 1.3.1.76, 2.1.1.107 | - | -
sirohydrochlorin ferrochelatase | Fe2+ + sirohydrochlorin => 3 proton + Siroheme | cytosol | 2.1.1.107, 1.3.1.76, 4.99.1.4 | - | -

Genes: HMPREF0984_RS10055, HMPREF0984_RS09830

Subsystem: Vitamin B12 metabolism